Prephenate biosynthesis in Actinobacillus indolicus

Class: Metabolic intermediate biosynthesis. Proteins placed by automatic annotation (unreviewed entries).

Sub-pathway: prephenate from chorismate
Step 1 of 1: chorismate mutase (EC 5.4.99.5); prephenate dehydratase (EC 4.2.1.51). Genes: EXH44_08430 (A0A4P7CLS8)
  chorismate = prephenate [RHEA:13897]
  prephenate + H(+) = 3-phenylpyruvate + CO2 + H2O [RHEA:21648]

Not placed at a step:
Other members. Genes: tyrA (EXH44_10125, A0A4V1AY91)
